scopoletin biosynthesis

Organism: Zea mays NC350
Source: MaizeGDB_E2P2_NC350 E2P2 pathway table (computationally predicted pathway/genome database)

Identifier: PWY-6792
Pathway class: Coumarins Biosynthesis
Linked pathways: (E)-caffeoyl-CoA -> phenylpropanoid biosynthesis
Evidence in the reference record: experimental
References: PMID 18547395

Summary (from the reference record of this pathway):
Scopoletin (7-hydroxy-6-methoxy coumarin) is a hydroxycoumarin. It is found in a number of plant species including Arabidopsis, cassava, sweet potato, sunflower, cotton and tobacco [PMID 19004461, 18547395]. Scopoletin is thought to be involved in plant defense responses. In tobacco, accumulation of scopoletin was shown to strongly correlate with tobacco mosaic virus-induced localized acquired resistance [PMID 12060240]. Scopoletin was indicated to have many pharmacological effects as well, such as antidepressant [PMID 20599906], anti-arthritic [PMID 21078410], anti-gastro-esophageal inflammatory [PMID 21163341], potential in ameliorate insulin resistance [PMID 20886413], and potential in treatment of hypertriglyceridemia [PMID 17786283]. In addition, it was also shown to have antitermite activity [PMID 20563628]. The biosynthesis pathway leading to scopoletin in plants is still largely unclear. Genetic and biochemical evidence in Arabidopsis supports that, in this plant, scopoletin is derived from feruloyl-CoA, not ferulate [PMID 18547395] as previously thought. A 2-oxoglutarate-dependent dioxygenase is responsible for the ortho-hydroxylation of feruloyl-CoA, an important branch point from lignin biosynthesis. Ortho-hydroxylation of the feruloyl-CoA aromatic ring is followed by trans-cis isomerization of the side chain, and subsequent lactonization to close the ring and yield scopoletin. The mechanism of the E-Z isomerization step in the biosynthesis of coumarins varies between genera or even species, for being either light-dependent photoisomerization or light-independent enzyme catalyzed isomerization [PMID 19004461]. It is not clear what mechanism is involved in the above depicted scopoletin biosynthesis pathway in Arabidopsis.

Reaction steps:
1. S-adenosyl-L-methionine + (E)-caffeoyl-CoA => H+ + feruloyl-CoA + S-adenosyl-L-homocysteine (EC 2.1.1.104; CAFFEOYL-COA-O-METHYLTRANSFERASE-RXN)
   enzyme: caffeoyl-CoA O-methyltransferase, encoded by Zm00036ab104660, Zm00036ab204940, Zm00036ab204950, Zm00036ab270820, Zm00036ab280230, Zm00036ab386720, Zm00036ab428580
2. feruloyl-CoA + 2-oxoglutarate + dioxygen => 6'-hydroxyferuloyl-CoA + succinate + CO2 (EC 1.14.11; RXN-12349)
   no enzyme is linked to this step in the database
3. 6'-hydroxyferuloyl-CoA => scopoletin + coenzyme A (RXN-12350; spontaneous)

Genes (7): Zm00036ab104660, Zm00036ab204940, Zm00036ab204950, Zm00036ab270820, Zm00036ab280230, Zm00036ab386720, Zm00036ab428580
